Mycolic acid biosynthesis in Mycobacterium rhizamassiliense

Class: Lipid metabolism. Proteins placed by automatic annotation (unreviewed entries).

Member: enoyl-[acyl-carrier-protein] reductase (NADH) (EC 1.3.1.9). Genes: MRAB57_4959 (A0A2U3P049)
  a 2,3-saturated acyl-CoA + NAD(+) = a (2E)-enoyl-CoA + NADH + H(+) [RHEA:18177]
  a 2,3-saturated acyl-[ACP] + NAD(+) = a (2E)-enoyl-[ACP] + NADH + H(+) [RHEA:10240]
Other members. Genes: MRAB57_1484 (A0A2U3NQ97), MRAB57_4028 (A0A2U3NXF1), MRAB57_4027 (A0A2U3NXI9)
